MapMan bin: Cytoskeleton organisation > microtubular network > alpha-beta-Tubulin heterodimer > component alpha-Tubulin
Species: Triticum turgidum
Database: MapMan bin assignment (PLAZA 5.0)
Identifier: 20.1.1.1
Parent bin: Cytoskeleton organisation > microtubular network > alpha-beta-Tubulin heterodimer

Genes assigned to this bin (7):
TRITD2Av1G063870, TRITD2Bv1G078820, TRITD4Av1G023790, TRITD4Av1G188370, TRITD4Bv1G146720, TRITD5Av1G209430, TRITD5Bv1G205940
